# RAB40AL
Organism: Homo sapiens

Predicted complexes listed under this subunit:
- RAB40AL, RAB40A [hu.MAP, hu.MAP2]